Organism: Martinezella multihospitum. Proteins placed by automatic annotation (unreviewed entries).

Sub-pathway: IMP from hypoxanthine
Step 1 of 1: hypoxanthine phosphoribosyltransferase (EC 2.4.2.8). Genes: GA0061103_6947 (A0A1C3X355)
  IMP + diphosphate = hypoxanthine + 5-phospho-alpha-D-ribose 1-diphosphate [RHEA:17973]
  GMP + diphosphate = guanine + 5-phospho-alpha-D-ribose 1-diphosphate [RHEA:25424]

Pathway: IMP biosynthesis via salvage pathway (purine metabolism) in Martinezella multihospitum.
